Benzoate degradation - Paraburkholderia sprentiae
KEGG pathway pspw00362
Organism: Paraburkholderia sprentiae (Prokaryotes > Bacteria > Betaproteobacteria > Paraburkholderia)
Genes are placed on KEGG's reference pathway by orthology. The organism may not use every step.
Class: Metabolism > Xenobiotics biodegradation and metabolism

[Catechol ortho-cleavage, catechol => 3-oxoadipate (module M00568, complete in this genome)]
Step 1: Catechol => cis,cis-Muconate. Catechol + Oxygen <=> cis,cis-Muconate (R00817, EC 1.13.11.1). Catalysed by catechol 1,2-dioxygenase: catA (BJG93_00455).
Step 2: cis,cis-Muconate <=> (S)-5-Oxo-2,5-dihydrofuran-2-acetate (R06989, EC 5.5.1.1). Catalysed by muconate cycloisomerase: BJG93_00445, BJG93_34195.
Step 3: (S)-5-Oxo-2,5-dihydrofuran-2-acetate <=> 2-Oxo-2,3-dihydrofuran-5-acetate (R06990, EC 5.3.3.4). Catalysed by muconolactone D-isomerase: catC (BJG93_00450).
Step 4: 2-Oxo-2,3-dihydrofuran-5-acetate => 3-Oxoadipate. 2-Oxo-2,3-dihydrofuran-5-acetate + H2O <=> 3-Oxoadipate (R02991, EC 3.1.1.24). Catalysed by 3-oxoadipate enol-lactonase: pcaD (BJG93_23345), BJG93_11520, BJG93_28640.

[Further reactions]
2-Hydroxycyclohexane-1-carbonyl-CoA => 2-Oxocyclohexane-1-carbonyl-CoA. 2-Hydroxycyclohexane-1-carbonyl-CoA + NAD+ <=> 2-Oxocyclohexane-1-carbonyl-CoA + NADH + H+ (R05582, EC 1.1.1.-). Catalysed by 2-hydroxycyclohexanecarboxyl-CoA dehydrogenase: BJG93_29075.
2-Oxocyclohexane-1-carbonyl-CoA => Pimeloyl-CoA. 2-Oxocyclohexane-1-carbonyl-CoA + H2O <=> Pimeloyl-CoA (R05592, EC 3.1.2.-). Catalysed by 2-ketocyclohexanecarboxyl-CoA hydrolase: BJG93_29070.
Cyclohexane-1-carboxylate => trans-4-Hydroxycyclohexanecarboxylate. Cyclohexane-1-carboxylate + 2 Reduced ferredoxin + Oxygen + 2 H+ <=> trans-4-Hydroxycyclohexanecarboxylate + 2 Oxidized ferredoxin + H2O (R13327, EC 1.14.15.40). Catalysed by 3-phenylpropionate/trans-cinnamate dioxygenase ferredoxin reductase component: BJG93_29290, BJG93_04740, BJG93_33780; ferredoxin, 2Fe-2S: fdx (BJG93_02960), BJG93_29285.
2-Hydroxy-2,4-pentadienoate => 4-Hydroxy-2-oxopentanoate. 2-Hydroxy-2,4-pentadienoate + H2O <=> 4-Hydroxy-2-oxopentanoate (R02601, EC 4.2.1.80). Catalysed by 2-keto-4-pentenoate hydratase: BJG93_33920, BJG93_21290, BJG93_04080.
2-Hydroxymuconate <=> gamma-Oxalocrotonate (R03966, EC 5.3.2.6). Catalysed by 4-oxalocrotonate tautomerase: BJG93_07330.
Benzene-1,2,4-triol => 3-Hydroxy-cis,cis-muconate. Benzene-1,2,4-triol + Oxygen <=> 3-Hydroxy-cis,cis-muconate (R04061, EC 1.13.11.37). Catalysed by hydroxyquinol 1,2-dioxygenase: BJG93_11795, BJG93_33880.
2-Maleylacetate => 3-Oxoadipate. 3-Oxoadipate + NAD+ <=> 2-Maleylacetate + NADH + H+ (R02988, EC 1.3.1.32). Catalysed by maleylacetate reductase: BJG93_11800, BJG93_33885.
3-Oxoadipate => 3-Oxoadipyl-CoA. Succinyl-CoA + 3-Oxoadipate <=> Succinate + 3-Oxoadipyl-CoA (R02990, EC 2.8.3.6). Catalysed by 3-oxoadipate CoA-transferase, alpha subunit: BJG93_23330; 3-oxoadipate CoA-transferase, beta subunit: BJG93_23335.
3-Oxoadipyl-CoA => Succinyl-CoA + Acetyl-CoA. Succinyl-CoA + Acetyl-CoA <=> CoA + 3-Oxoadipyl-CoA (R00829, EC 2.3.1.16, 2.3.1.174). Catalysed by acetyl-CoA acyltransferase: BJG93_10740; 3-oxoadipyl-CoA thiolase: pcaF (BJG93_17935).
2-Maleylacetate => 3-Oxoadipate. 3-Oxoadipate + NADP+ <=> 2-Maleylacetate + NADPH + H+ (R02989, EC 1.3.1.32). Catalysed by maleylacetate reductase: BJG93_11800, BJG93_33885.
3,4-Dihydroxybenzoate => 3-Carboxy-cis,cis-muconate. 3,4-Dihydroxybenzoate + Oxygen <=> 3-Carboxy-cis,cis-muconate (R01631, EC 1.13.11.3). Catalysed by protocatechuate 3,4-dioxygenase, alpha subunit: pcaG (BJG93_20645); protocatechuate 3,4-dioxygenase, beta subunit: pcaH (BJG93_20640).
3-Carboxy-cis,cis-muconate => 2-Carboxy-2,5-dihydro-5-oxofuran-2-acetate. 2-Carboxy-2,5-dihydro-5-oxofuran-2-acetate <=> 3-Carboxy-cis,cis-muconate (R03307, EC 5.5.1.2). Catalysed by 3-carboxy-cis,cis-muconate cycloisomerase: BJG93_23340.
2-Carboxy-2,5-dihydro-5-oxofuran-2-acetate <=> 2-Oxo-2,3-dihydrofuran-5-acetate. 2-Carboxy-2,5-dihydro-5-oxofuran-2-acetate <=> 2-Oxo-2,3-dihydrofuran-5-acetate + CO2 (R03470, EC 4.1.1.44). Catalysed by 4-carboxymuconolactone decarboxylase: BJG93_31285, BJG93_20065, BJG93_28990, pcaC (BJG93_23350), BJG93_25935.
Parapyruvate => Pyruvate. Parapyruvate <=> 2 Pyruvate (R00008, EC 4.1.3.17). Catalysed by 4-hydroxy-4-methyl-2-oxoglutarate aldolase: BJG93_04545, ligK (BJG93_19080), BJG93_04555, BJG93_04550.
4-Hydroxybenzoate <=> 3,4-Dihydroxybenzoate. 4-Hydroxybenzoate + Oxygen + NADPH + H+ <=> 3,4-Dihydroxybenzoate + NADP+ + H2O (R01298, EC 1.14.13.2). Catalysed by p-hydroxybenzoate 3-monooxygenase: BJG93_04175.
4-Hydroxybenzoyl-CoA => 4-Hydroxybenzoate. 4-Hydroxybenzoyl-CoA + H2O <=> 4-Hydroxybenzoate + CoA (R01301, EC 3.1.2.23). Catalysed by 4-hydroxybenzoyl-CoA thioesterase: BJG93_22135.
Benzoyl-CoA => 2,3-Epoxy-2,3-dihydrobenzoyl-CoA. Benzoyl-CoA + NADPH + H+ + Oxygen <=> 2,3-Epoxy-2,3-dihydrobenzoyl-CoA + NADP+ + H2O (R09555, EC 1.14.13.208). Catalysed by benzoyl-CoA 2,3-epoxidase subunit A: boxA (BJG93_02495); benzoyl-CoA 2,3-epoxidase subunit B: boxB (BJG93_02490).
2,3-Epoxy-2,3-dihydrobenzoyl-CoA => 3,4-Didehydroadipyl-CoA semialdehyde. 2,3-Epoxy-2,3-dihydrobenzoyl-CoA + 2 H2O <=> 3,4-Didehydroadipyl-CoA semialdehyde + Formate (R09556, EC 4.1.2.44). Catalysed by benzoyl-CoA-dihydrodiol lyase: boxC (BJG93_02485).
3-Hydroxypimeloyl-CoA => 3-Oxopimeloyl-CoA. 3-Hydroxypimeloyl-CoA + NAD+ <=> 3-Oxopimeloyl-CoA + NADH + H+ (R05305, EC 1.1.1.35). Catalysed by 3-hydroxyacyl-CoA dehydrogenase: BJG93_10745, BJG93_05210, BJG93_02435, BJG93_33995.
3-Oxopimeloyl-CoA => Glutaryl-CoA. 3-Oxopimeloyl-CoA + CoA <=> Glutaryl-CoA + Acetyl-CoA (R05586, EC 2.3.1.16). Catalysed by acetyl-CoA acyltransferase: BJG93_10740.
Glutaryl-CoA => Crotonoyl-CoA. Glutaryl-CoA + Electron-transferring flavoprotein <=> Crotonoyl-CoA + Reduced electron-transferring flavoprotein + CO2 (R02488, EC 1.3.8.6). Catalysed by glutaryl-CoA dehydrogenase: BJG93_10190.
Crotonoyl-CoA => (S)-3-Hydroxybutanoyl-CoA. (S)-3-Hydroxybutanoyl-CoA <=> Crotonoyl-CoA + H2O (R03026, EC 4.2.1.17). Catalysed by enoyl-CoA hydratase: BJG93_14895, BJG93_29365; enoyl-CoA hydratase: BJG93_28970.
(S)-3-Hydroxybutanoyl-CoA => Acetoacetyl-CoA. (S)-3-Hydroxybutanoyl-CoA + NADP+ <=> Acetoacetyl-CoA + NADPH + H+ (R01976, EC 1.1.1.157). Catalysed by 3-hydroxybutyryl-CoA dehydrogenase: BJG93_07735, BJG93_21140.
Acetoacetyl-CoA => Acetyl-CoA. 2 Acetyl-CoA <=> CoA + Acetoacetyl-CoA (R00238, EC 2.3.1.16, 2.3.1.9). Catalysed by acetyl-CoA C-acetyltransferase: BJG93_29345, BJG93_05205, BJG93_05735, BJG93_05765, BJG93_32470, BJG93_29030, BJG93_33695, BJG93_06730, BJG93_11605, BJG93_34005; acetyl-CoA acyltransferase: BJG93_10740.
Benzoate => Benzoyl-CoA. ATP + Benzoate + CoA <=> AMP + Diphosphate + Benzoyl-CoA (R01422, EC 6.2.1.25). Catalysed by benzoate-CoA ligase: BJG93_02470.
(1E)-4-Oxobut-1-ene-1,2,4-tricarboxylate => 4-Carboxy-4-hydroxy-2-oxoadipate. 4-Carboxy-4-hydroxy-2-oxoadipate <=> (1E)-4-Oxobut-1-ene-1,2,4-tricarboxylate + H2O (R04478, EC 4.2.1.83). Catalysed by 4-oxalmesaconate hydratase: BJG93_19290, BJG93_19085.
4-Carboxy-4-hydroxy-2-oxoadipate <=> Oxaloacetate + Pyruvate (R00350, EC 4.1.3.17). Catalysed by 4-hydroxy-4-methyl-2-oxoglutarate aldolase: BJG93_04545, ligK, BJG93_04555, BJG93_04550.
Benzoate => (1R,6S)-1,6-Dihydroxycyclohexa-2,4-diene-1-carboxylate. Benzoate + NADH + H+ + Oxygen <=> (1R,6S)-1,6-Dihydroxycyclohexa-2,4-diene-1-carboxylate + NAD+ (R05621, EC 1.14.12.10). Catalysed by benzoate/toluate 1,2-dioxygenase subunit alpha: benA (BJG93_32085); benzoate/toluate 1,2-dioxygenase subunit beta: benB (BJG93_32090); benzoate/toluate 1,2-dioxygenase reductase component: BJG93_32095.
(1R,6S)-1,6-Dihydroxycyclohexa-2,4-diene-1-carboxylate => Catechol. (1R,6S)-1,6-Dihydroxycyclohexa-2,4-diene-1-carboxylate + NAD+ <=> Catechol + NADH + CO2 + H+ (R00813, EC 1.3.1.25). Catalysed by dihydroxycyclohexadiene carboxylate dehydrogenase: BJG93_32100.
Benzoate => (1R,6S)-1,6-Dihydroxycyclohexa-2,4-diene-1-carboxylate. Benzoate + NADPH + H+ + Oxygen <=> (1R,6S)-1,6-Dihydroxycyclohexa-2,4-diene-1-carboxylate + NADP+ (R05622, EC 1.14.12.10). Catalysed by benzoate/toluate 1,2-dioxygenase subunit alpha: benA; benzoate/toluate 1,2-dioxygenase subunit beta: benB; benzoate/toluate 1,2-dioxygenase reductase component: BJG93_32095.

[Modules complete in this genome]
Benzoate degradation, benzoate => catechol / methylbenzoate => methylcatechol (M00551)
Catechol ortho-cleavage, catechol => 3-oxoadipate (M00568)
